Urea degradation in Pontibacter lucknowensis

Class: Nitrogen metabolism. Proteins placed by automatic annotation (unreviewed entries).

Sub-pathway: CO(2) and NH(3) from urea (urease route)
Step 1 of 1: urease (EC 3.5.1.5). Genes: ureC (SAMN05421545_3286, A0A1N7A7N0), ureB (SAMN05421545_3287, A0A1N7A7Z6)
  urea + 2 H2O + H(+) = hydrogencarbonate + 2 NH4(+) [RHEA:20557]
